Lysosome - Tessaracoccus defluvii
KEGG pathway tdf04142
Organism: Tessaracoccus defluvii (Prokaryotes > Bacteria > Actinomycetota > Tessaracoccus)
Genes are placed on KEGG's reference pathway by orthology. The organism may not use every step.
Class: Cellular Processes > Transport and catabolism

Lysosomes are membrane-delimited organelles in animal cells serving as the cell's main digestive compartment to which all sorts of macromolecules are delivered for degradation. They contain more than 40 hydrolases in an acidic environment (pH of about 5). After synthesis in the ER, lysosomal enzymes are decorated with mannose-6-phosphate residues, which are recognized by mannose-6-phosphate receptors in the trans-Golgi network. They are packaged into clathrin-coated vesicles and are transported to late endosomes. Substances for digestion are acquired by the lysosomes via a series of processes including endocytosis, phagocytosis, and autophagy.

## Genes
H9L22_02195: formylglycine-generating enzyme family protein [K13444; EC 1.8.3.7]
H9L22_01105: alpha-L-fucosidase [K01206; EC 3.2.1.51]
H9L22_01165: alpha-L-fucosidase [K01206; EC 3.2.1.51]
H9L22_03075: alpha-L-fucosidase [K01206; EC 3.2.1.51]
H9L22_09555: alpha-L-fucosidase [K01206; EC 3.2.1.51]
H9L22_01145: family 20 glycosylhydrolase [K12373; EC 3.2.1.52]
H9L22_04870: beta-N-acetylhexosaminidase [K12373; EC 3.2.1.52]
H9L22_13945: beta-N-acetylhexosaminidase [K12373; EC 3.2.1.52]
